# One carbon pool by folate - Xanthomonas tesorieronis
KEGG pathway xts00670
Organism: Xanthomonas tesorieronis (Prokaryotes > Bacteria > other Gammaproteobacteria > Xanthomonas)
Genes are placed on KEGG's reference pathway by orthology. The organism may not use every step.
Only part of this genome's gene assignments is listed here.
Class: Metabolism > Metabolism of cofactors and vitamins

C1-unit interconversion, prokaryotes (module M00140, partly present)
1. Tetrahydrofolate <=> 5,10-Methylenetetrahydrofolate. 5,10-Methylenetetrahydrofolate + Glycine + H2O <=> Tetrahydrofolate + L-Serine (R00945, EC 2.1.2.1). Catalysed by glycine hydroxymethyltransferase: glyA (AB3X08_18240).
2. 5,10-Methylenetetrahydrofolate <=> 5,10-Methenyltetrahydrofolate. 5,10-Methylenetetrahydrofolate + NADP+ <=> 5,10-Methenyltetrahydrofolate + NADPH (R01220, EC 1.5.1.5). Catalysed by methylenetetrahydrofolate dehydrogenase (NADP+) / methenyltetrahydrofolate cyclohydrolase: folD (AB3X08_10645).
3. 5,10-Methenyltetrahydrofolate <=> 10-Formyltetrahydrofolate. 5,10-Methenyltetrahydrofolate + H2O <=> 10-Formyltetrahydrofolate + H+ (R01655, EC 3.5.4.9). Catalysed by methylenetetrahydrofolate dehydrogenase (NADP+) / methenyltetrahydrofolate cyclohydrolase: folD.
4. 10-Formyltetrahydrofolate <=> Tetrahydrofolate. Reaction R00943.

Methionine degradation (module M00035, partly present)
1. L-Methionine => S-Adenosyl-L-methionine. Orthophosphate + Diphosphate + S-Adenosyl-L-methionine <=> ATP + L-Methionine + H2O (R00177, EC 2.5.1.6). Catalysed by S-adenosylmethionine synthetase: metK (AB3X08_17880).
2. S-Adenosyl-L-methionine => S-Adenosyl-L-homocysteine. Reaction R04858.
3. S-Adenosyl-L-homocysteine => L-Homocysteine. S-Adenosyl-L-homocysteine + H2O <=> Adenosine + L-Homocysteine (R00192, EC 3.13.2.1). Catalysed by adenosylhomocysteinase: ahcY (AB3X08_17930).
4. L-Serine + L-Homocysteine => L-Cystathionine. Reaction R01290.

Further reactions
Tetrahydrofolate <=> 5,10-Methylenetetrahydrofolate. [Protein]-S8-aminomethyldihydrolipoyllysine + Tetrahydrofolate <=> Dihydrolipoylprotein + 5,10-Methylenetetrahydrofolate + Ammonia (R04125, EC 2.1.2.10). Catalysed by glycine cleavage system T protein (aminomethyltransferase): gcvT (AB3X08_06655).
5,10-Methylenetetrahydrofolate => 5-Methyltetrahydrofolate. 5-Methyltetrahydrofolate + NAD+ <=> 5,10-Methylenetetrahydrofolate + NADH + H+ (R07168, EC 1.5.1.54). Catalysed by methylenetetrahydrofolate reductase (NADH): metF (AB3X08_18005).
5,10-Methenyltetrahydrofolate => Folinic acid. Folinic acid <=> 5,10-Methenyltetrahydrofolate + H2O (R02300, EC 2.1.2.10). Catalysed by glycine cleavage system T protein (aminomethyltransferase): gcvT.
5,10-Methenyltetrahydrofolate => Tetrahydrofolate. 5'-Phosphoribosylglycinamide + 5,10-Methenyltetrahydrofolate + H2O <=> 5'-Phosphoribosyl-N-formylglycinamide + Tetrahydrofolate (R04326, EC 2.1.2.2). Catalysed by phosphoribosylglycinamide formyltransferase 1: purN (AB3X08_07170).
10-Formyltetrahydrofolate => Tetrahydrofolate. 10-Formyltetrahydrofolate + H2O <=> Formate + Tetrahydrofolate (R00944, EC 3.5.1.10). Catalysed by formyltetrahydrofolate deformylase: purU (AB3X08_21160).
10-Formyltetrahydrofolate <=> Tetrahydrofolate. 10-Formyltetrahydrofolate + 5'-Phosphoribosylglycinamide <=> Tetrahydrofolate + 5'-Phosphoribosyl-N-formylglycinamide (R04325, EC 2.1.2.2). Catalysed by phosphoribosylglycinamide formyltransferase 1: purN.
10-Formyltetrahydrofolate <=> Tetrahydrofolate. 10-Formyltetrahydrofolate + 1-(5'-Phosphoribosyl)-5-amino-4-imidazolecarboxamide <=> Tetrahydrofolate + 1-(5'-Phosphoribosyl)-5-formamido-4-imidazolecarboxamide (R04560, EC 2.1.2.3). Catalysed by phosphoribosylaminoimidazolecarboxamide formyltransferase / IMP cyclohydrolase: purH (AB3X08_19855).
L-Homocysteine => L-Methionine. S-Methyl-L-methionine + L-Homocysteine <=> 2 L-Methionine (R11063, EC 2.1.1.10). Catalysed by homocysteine S-methyltransferase: mmuM (AB3X08_14530).

Other genes on the map
gcvP (AB3X08_15730): glycine cleavage system P protein (glycine dehydrogenase) [K00281; EC 1.4.4.2]
lpdA (AB3X08_09945): dihydrolipoyl dehydrogenase [K00382; EC 1.8.1.4]
lpdA (AB3X08_18975): dihydrolipoyl dehydrogenase [K00382; EC 1.8.1.4]
gcvH (AB3X08_06660): glycine cleavage system H protein [K02437]

Modules complete in this genome
Glycine cleavage system (M00621)
